phospholipid remodeling (phosphatidylcholine, yeast)

Organism: Zea mays Ky21
Source: MaizeGDB_E2P2_Ky21 E2P2 pathway table (computationally predicted pathway/genome database)

Identifier: PWY-7416
Pathway class: Phosphatidylcholine Biosynthesis
Linked pathways: 1,2-dipalmitoyl-phosphatidylcholine -> phosphatidylcholine biosynthesis V
Evidence in the reference record: experimental
References: PMID 22345606, 14321173, 31173, 14413818, 17726007, 16339082, 22090344, 19608739, 7871882, 16135509, 16267052, 20332534, 9930410, 15588229

Summary (from the reference record of this pathway):
The homeostasis of glycerophospholipids constitutes an indispensable element for buildup, maintenance and component dynamics of cell membranes in all organisms. The many different phospholipid molecular species found in yeast basically vary in their composition of fatty acids esterified to the sn-1 and sn-2 position of a phosphorylated glycerol and a head group which can either be a choline, ethanolamine, L-serine, myo-inositol or the one phospholipid without a head group, i.e. phosphatidate (for example 1-18:1-2-18:1-phosphatidylethanolamine) [PMID 14321173, 22345606]. After the de novo synthesis of phospholipids in the Kennedy pathway (see diacylglycerol and triacylglycerol biosynthesis, phosphatidylcholine biosynthesis I) glycerophospholipids can be degraded (see triacylglycerol degradation, phospholipids degradation) and remodeled (this pathway; see also phospholipid remodeling (phosphatidylethanolamine) and phospholipid remodeling (phosphatidate, yeast)). The latter has been proposed by William E.M. Lands [PMID 14413818] who describes in the eponymous 'Lands cycle' a de-acylation-re-acylation process of phospholipids typically characterized by saturated acyl chains at the sn-1 and unsaturated acyl chains at the sn-2 position [PMID 7871882].

This remodeling process starts with the de-acylation at the sn-2 position of phospholipids catalyzed by phospholipases (e.g. phospholipase A2) generating the corresponding lyso-phospholipids. The resulting lyso-phospholipids represent the substrates for acyl-CoA dependent lyso-phospholipid acyltransferases or phospholipid transacylases which can re-acylate the sn-2 position. Generally, the Lands cycle constitutes an exchange of fatty acids at the sn-2 position which is an substantial factor in the maintenance of the homeostasis of phospholipids [PMID 17010666]. This de- and re-acylation process translates into many physiological functions, for example increasing membrane fluidity through a higher percentage of unsaturated acyl chains, re-esterification of exogenous lyso-phospholipids [PMID 17726007], buffering excess toxic fatty acids [PMID 22090344, 19608739] and maintenance of the intrinsic membrane curvature necessary to preserve membrane integrity [PMID 16339082, 31173].

In the phosphatidylcholine remodeling pathway the de-acylation of 1,2-dipalmitoyl-phosphatidylcholine is catalyzed by the phospholipase A2 activity of the triacylglycerol lipase TGL4p [PMID 16135509, 16267052, 20332534] whereas the re-acylation of 1-16:0-2-lysophosphatidylcholine is carried out by the acyl-CoA dependent lyso-phosphatidylcholine acyltransferase (TAZ1p) [PMID 9930410, 15588229]. Phosphatidylcholine (PC) is a very dominant phospholipid species in membranes of most eukaryotic organisms [PMID 17010666] and as such its homeostasis must be under a very tight control to ensure the proper functioning of cell membranes [PMID 16339082].

Steps:
1. 1,2-dipalmitoyl-phosphatidylcholine + H2O => 1-16:0-2-lysophosphatidylcholine + palmitate + H+ (EC 3.1.1.4; RXN-15065)
   enzyme: phospholipase A2, encoded by Zm00031ab011340, Zm00031ab011830, Zm00031ab019650, Zm00031ab025940, Zm00031ab033110, Zm00031ab039160, Zm00031ab039850, Zm00031ab039860, Zm00031ab039870, Zm00031ab052800, Zm00031ab052820, Zm00031ab056860, Zm00031ab062340, Zm00031ab100470, Zm00031ab100510, Zm00031ab104940, Zm00031ab114640, Zm00031ab119110, Zm00031ab119160, Zm00031ab124470, Zm00031ab140950, Zm00031ab145410, Zm00031ab149770, Zm00031ab151720, Zm00031ab173110, Zm00031ab193350, Zm00031ab198090, Zm00031ab205220, Zm00031ab207920, Zm00031ab225380, Zm00031ab227630, Zm00031ab233850, Zm00031ab300470, Zm00031ab311560, Zm00031ab327070
   follows step 2
2. 1-16:0-2-lysophosphatidylcholine + palmitoyl-CoA <=> 1,2-dipalmitoyl-phosphatidylcholine + coenzyme A (EC 2.3.1.23; RXN-15066)
   enzyme: 1-acylglycerophosphocholine O-acyltransferase, encoded by Zm00031ab261100, Zm00031ab378310, Zm00031ab420050, Zm00031ab451010
   follows step 3
3. a phosphatidylcholine + a 1,2-diacyl-sn-glycerol => a triacyl-sn-glycerol + a 2-lysophosphatidylcholine (EC 2.3.1.158; RXN-1641)
   enzyme: phospholipid:diacylglycerol acyltransferase, encoded by Zm00031ab091050, Zm00031ab104260, Zm00031ab269570, Zm00031ab327430, Zm00031ab345250, Zm00031ab355770

Genes (45): Zm00031ab011340, Zm00031ab011830, Zm00031ab019650, Zm00031ab025940, Zm00031ab033110, Zm00031ab039160, Zm00031ab039850, Zm00031ab039860, Zm00031ab039870, Zm00031ab052800, Zm00031ab052820, Zm00031ab056860, Zm00031ab062340, Zm00031ab100470, Zm00031ab100510, Zm00031ab104940, Zm00031ab114640, Zm00031ab119110, Zm00031ab119160, Zm00031ab124470, Zm00031ab140950, Zm00031ab145410, Zm00031ab149770, Zm00031ab151720, Zm00031ab173110, Zm00031ab193350, Zm00031ab198090, Zm00031ab205220, Zm00031ab207920, Zm00031ab225380, Zm00031ab227630, Zm00031ab233850, Zm00031ab300470, Zm00031ab311560, Zm00031ab327070, Zm00031ab261100, Zm00031ab378310, Zm00031ab420050, Zm00031ab451010, Zm00031ab091050, Zm00031ab104260, Zm00031ab269570, Zm00031ab327430, Zm00031ab345250, Zm00031ab355770
